# Ino80c
Organism: Mus musculus (translated from human by orthology)
Identifier: Q8BHA0
Protein name: INO80 complex subunit C

Regulation collected from pathway and interaction resources:
- Ar (Androgen receptor) regulates transcription of Ino80c [HTRIdb; PMID 20610535]
- Foxp3 (Forkhead box protein P3) regulates transcription of Ino80c [HTRIdb; PMID 20554955]
- Binding partners, no direction known: Actr5 [HINT, IntAct; PMID 26496610, 33961781, 35271311]; Sat1 [HPRD, SPIKE; PMID 16169070]